Organism: Papaver somniferum

Inferred computationally, by protein orthology, from the curated rice pathway; names of forms and residue numbers follow that pathway's proteins.

Steps, following the curated links (steps without a link are placed after those that make their inputs):

Reaction 1: phosphomethylpyrimidine kinase
Inputs: hydroxymethylpyrimidine phosphate + ATP
Outputs: 4-amino-5-hydroxymethyl-2-methylpyrimidine-pyrophosphate + ADP
Compartment: cytosol
Catalysed by: LOC113356580, phosphomethylpyrimidine kinase activity (EC 2.7.4.7)
Where:
  hydroxymethylpyrimidine phosphate = 4-amino-2-methyl-5-phosphooxymethylpyrimidine
  4-amino-5-hydroxymethyl-2-methylpyrimidine-pyrophosphate = 4-amino-2-methyl-5-diphosphooxymethylpyrimidine
Followed by: step 2

Reaction 2: thiamine-phosphate diphosphorylase
Inputs: 4-methyl-5-(beta-hydroxyethyl)thiazole phosphate + 4-amino-5-hydroxymethyl-2-methylpyrimidine-pyrophosphate
Outputs: TMP + PPi
Compartment: cytosol
Catalysed by: LOC113356580, thiamine-phosphate diphosphorylase activity (EC 2.5.1.3)
Where:
  4-methyl-5-(beta-hydroxyethyl)thiazole phosphate = 4-methyl-5-(2-phosphonooxyethyl)thiazole
  TMP = thiamine(1+) monophosphate

Reaction 3: 1-deoxy-D-xylulose-5-phosphate synthase
Inputs: D-glyceraldehyde-3-phosphate + PYR
Outputs: 1-deoxy-D-xylulose 5-phosphate + CO2
Compartment: cytosol
Catalysed by: LOC113317928, 1-deoxy-D-xylulose-5-phosphate synthase activity (EC 2.2.1.7)
Where:
  D-glyceraldehyde-3-phosphate = glyceraldehyde 3-phosphate
  PYR = pyruvate
Leads on, in another pathway, to: 2-C-methyl-D-erythritol-4-phosphate+NADP+->1-deoxy-D-xylulose 5-phosphate+NADPH

Participating genes (2): LOC113317928, LOC113356580

Pathway: Thiamine biosynthesis
Plant Reactome R-PSO-1119629; GO: thiamine biosynthetic process (GO:0009228)

Part of: Cofactor biosyntheses